L-proline biosynthesis in Mycolicibacterium confluentis

Class: Amino-acid biosynthesis. Proteins placed by automatic annotation (unreviewed entries).

Sub-pathway: L-glutamate 5-semialdehyde from L-glutamate
Step 1 of 2: glutamate 5-kinase (EC 2.7.2.11). Genes: proB (MCNF_13930, A0A7I7XU67)
  L-glutamate + ATP = L-glutamyl 5-phosphate + ADP [RHEA:14877]
Step 2 of 2: glutamate-5-semialdehyde dehydrogenase (EC 1.2.1.41). Genes: proA (MCNF_14030, A0A7I7XU77)
  L-glutamate 5-semialdehyde + phosphate + NADP(+) = L-glutamyl 5-phosphate + NADPH + H(+) [RHEA:19541]

Sub-pathway: L-proline from L-glutamate 5-semialdehyde
Step 1 of 1: pyrroline-5-carboxylate reductase (EC 1.5.1.2). Genes: proC (MCNF_40280, A0A7I7Y2R4)
  L-proline + NADP(+) = (S)-1-pyrroline-5-carboxylate + NADPH + 2 H(+) [RHEA:14109]
  L-proline + NAD(+) = (S)-1-pyrroline-5-carboxylate + NADH + 2 H(+) [RHEA:14105]

Not placed at a step:
Other members. Genes: rocD (MCNF_38300, A0A7I7Y0Q7)
